# Pantothenate and CoA biosynthesis - Sporomusa ovata
KEGG pathway sova00770
Organism: Sporomusa ovata (Prokaryotes > Bacteria > other Bacillota > Sporomusa)
Genes are placed on KEGG's reference pathway by orthology. The organism may not use every step.
Only part of this genome's gene assignments is listed here.
Class: Metabolism > Metabolism of cofactors and vitamins

Coenzyme A biosynthesis, pantothenate => CoA (module M00120, complete in this genome):
1) Pantothenate => D-4'-Phosphopantothenate. ATP + Pantothenate <=> ADP + D-4'-Phosphopantothenate (R03018, EC 2.7.1.33). Catalysed by type III pantothenate kinase: coaX (SOV_03350).
2) D-4'-Phosphopantothenate => (R)-4'-Phosphopantothenoyl-L-cysteine. CTP + D-4'-Phosphopantothenate + L-Cysteine <=> CMP + Diphosphate + (R)-4'-Phosphopantothenoyl-L-cysteine (R04231, EC 6.3.2.5). Catalysed by phosphopantothenoylcysteine decarboxylase / phosphopantothenate---cysteine ligase: coaBC_1 (SOV_26940).
3) (R)-4'-Phosphopantothenoyl-L-cysteine => Pantetheine 4'-phosphate. (R)-4'-Phosphopantothenoyl-L-cysteine <=> Pantetheine 4'-phosphate + CO2 (R03269, EC 4.1.1.36). Catalysed by phosphopantothenoylcysteine decarboxylase / phosphopantothenate---cysteine ligase: coaBC_1.
4) Pantetheine 4'-phosphate <=> Dephospho-CoA. ATP + Pantetheine 4'-phosphate <=> Diphosphate + Dephospho-CoA (R03035, EC 2.7.7.3). Catalysed by pantetheine-phosphate adenylyltransferase: coaD (SOV_17550).
5) Dephospho-CoA => CoA. ATP + Dephospho-CoA <=> ADP + CoA (R00130, EC 2.7.1.24). Catalysed by dephospho-CoA kinase: coaE (SOV_24420).

Pantothenate biosynthesis, valine/L-aspartate => pantothenate (module M00119, partly present):
1) L-Valine <=> 3-Methyl-2-oxobutanoic acid. L-Valine + 2-Oxoglutarate <=> 3-Methyl-2-oxobutanoic acid + L-Glutamate (R01214, EC 2.6.1.42). Catalysed by branched-chain amino acid aminotransferase: ilvK (SOV_05140), ilvE_1 (SOV_14420), ilvE_2 (SOV_31370).
2) 3-Methyl-2-oxobutanoic acid => 2-Dehydropantoate. 5,10-Methylenetetrahydrofolate + 3-Methyl-2-oxobutanoic acid + H2O <=> Tetrahydrofolate + 2-Dehydropantoate (R01226, EC 2.1.2.11). Catalysed by 3-methyl-2-oxobutanoate hydroxymethyltransferase: panB_1 (SOV_06250), panB_2 (SOV_06260), panB_3 (SOV_06390), panB_4 (SOV_47530).
3) 2-Dehydropantoate <=> (R)-Pantoate. Reaction R02472.
4) New starting compound: L-Aspartate => beta-Alanine. L-Aspartate <=> beta-Alanine + CO2 (R00489, EC 4.1.1.11). Catalysed by aspartate 1-decarboxylase: panD (SOV_47510).
5) (R)-Pantoate + beta-Alanine => Pantothenate. ATP + (R)-Pantoate + beta-Alanine <=> AMP + Diphosphate + Pantothenate (R02473, EC 6.3.2.1). Catalysed by pantoate--beta-alanine ligase: panC (SOV_47520).

Further reactions:
  CoA + Apo-[acyl-carrier protein] => Acyl-carrier protein + Adenosine 3',5'-bisphosphate. CoA + Apo-[acyl-carrier protein] <=> Adenosine 3',5'-bisphosphate + Acyl-carrier protein (R01625, EC 2.7.8.7, 2.7.8.-). Catalysed by holo-[acyl-carrier protein] synthase: acpS (SOV_09940); 4'-phosphopantetheinyl transferase: psf-1 (SOV_13140), sfp (SOV_33690).
  Pyruvate => (S)-2-Acetolactate. (S)-2-Acetolactate + CO2 <=> 2 Pyruvate (R00226, EC 2.2.1.6). Catalysed by acetolactate synthase I/II/III large subunit: ilvB_1 (SOV_44470), ilvB_2 (SOV_48610); acetolactate synthase I/III small subunit: ilvH_1 (SOV_44460), ilvH_2 (SOV_48670).
  (S)-2-Acetolactate => (R)-2,3-Dihydroxy-3-methylbutanoate. (R)-2,3-Dihydroxy-3-methylbutanoate + NADP+ <=> (S)-2-Acetolactate + NADPH + H+ (R04439, EC 1.1.1.86). Catalysed by ketol-acid reductoisomerase: ilvC (SOV_48660).
  (R)-2,3-Dihydroxy-3-methylbutanoate => 3-Methyl-2-oxobutanoic acid. (R)-2,3-Dihydroxy-3-methylbutanoate <=> 3-Methyl-2-oxobutanoic acid + H2O (R04441, EC 4.2.1.9). Catalysed by dihydroxy-acid dehydratase: ilvD_1 (SOV_00190), ilvD_2 (SOV_06240), ilvD_3 (SOV_06350), ilvD_4 (SOV_06380).
  3-Ureidopropionate => beta-Alanine. 3-Ureidopropionate + H2O <=> beta-Alanine + CO2 + Ammonia (R00905, EC 3.5.1.6). Catalysed by beta-ureidopropionase / N-carbamoyl-L-amino-acid hydrolase: SOV_20620.
  Pantetheine => Pantetheine 4'-phosphate. ATP + Pantetheine <=> ADP + Pantetheine 4'-phosphate (R02971, EC 2.7.1.33). Catalysed by type III pantothenate kinase: coaX.
  N-((R)-Pantothenoyl)-L-cysteine => (R)-4'-Phosphopantothenoyl-L-cysteine. ATP + N-((R)-Pantothenoyl)-L-cysteine <=> ADP + (R)-4'-Phosphopantothenoyl-L-cysteine (R04391, EC 2.7.1.33). Catalysed by type III pantothenate kinase: coaX.

Modules complete in this genome:
  Valine/isoleucine biosynthesis, pyruvate => valine / 2-oxobutanoate => isoleucine (M00019)
  Coenzyme A biosynthesis, pantothenate => CoA (M00120)
